# Arginine biosynthesis - Thalassospira xiamenensis
KEGG pathway txi00220
Organism: Thalassospira xiamenensis (Prokaryotes > Bacteria > Alphaproteobacteria > Thalassospira)
Derived from the reference map by orthology, which does not show that the pathway is active here.
Class: Metabolism > Amino acid metabolism

## Ornithine biosynthesis, glutamate => ornithine (module M00028, complete in this genome)
1) L-Glutamate => N-Acetyl-L-glutamate. Acetyl-CoA + L-Glutamate <=> CoA + N-Acetyl-L-glutamate (R00259, EC 2.3.1.1). Catalysed by glutamate N-acetyltransferase / amino-acid N-acetyltransferase: TH3_18040.
2) N-Acetyl-L-glutamate => N-Acetyl-L-glutamate 5-phosphate. ATP + N-Acetyl-L-glutamate <=> ADP + N-Acetyl-L-glutamate 5-phosphate (R02649, EC 2.7.2.8). Catalysed by acetylglutamate kinase: TH3_02890.
3) N-Acetyl-L-glutamate 5-phosphate => N-Acetyl-L-glutamate 5-semialdehyde. N-Acetyl-L-glutamate 5-semialdehyde + Orthophosphate + NADP+ <=> N-Acetyl-L-glutamate 5-phosphate + NADPH + H+ (R03443, EC 1.2.1.38). Catalysed by N-acetyl-gamma-glutamyl-phosphate reductase: argC (TH3_07975).
4) N-Acetyl-L-glutamate 5-semialdehyde => N-Acetylornithine. N-Acetylornithine + 2-Oxoglutarate <=> N-Acetyl-L-glutamate 5-semialdehyde + L-Glutamate (R02283, EC 2.6.1.11). Catalysed by acetylornithine/N-succinyldiaminopimelate aminotransferase: TH3_00205.
5) N-Acetylornithine => L-Ornithine. N-Acetylornithine + H2O <=> Acetate + L-Ornithine (R00669, EC 3.5.1.16). Catalysed by acetylornithine deacetylase: TH3_00125, TH3_05115, TH3_10915. Alternatively: N-Acetylornithine + L-Glutamate <=> L-Ornithine + N-Acetyl-L-glutamate (R02282, EC 2.3.1.35). Catalysed by glutamate N-acetyltransferase / amino-acid N-acetyltransferase: TH3_18040.

## Arginine biosynthesis, ornithine => arginine (module M00844, complete in this genome)
1) Carbamoyl phosphate + L-Ornithine => L-Citrulline. Carbamoyl phosphate + L-Ornithine <=> Orthophosphate + L-Citrulline (R01398, EC 2.1.3.3). Catalysed by ornithine carbamoyltransferase: TH3_00210.
2) L-Citrulline + L-Aspartate => N-(L-Arginino)succinate. ATP + L-Citrulline + L-Aspartate <=> AMP + Diphosphate + N-(L-Arginino)succinate (R01954, EC 6.3.4.5). Catalysed by argininosuccinate synthase: TH3_00160.
3) N-(L-Arginino)succinate => L-Arginine + Fumarate. N-(L-Arginino)succinate <=> Fumarate + L-Arginine (R01086, EC 4.3.2.1). Catalysed by argininosuccinate lyase: TH3_17690.

## Ornithine-ammonia cycle (module M00978, partly present)
1) Ammonia => L-Glutamine. ATP + L-Glutamate + Ammonia <=> ADP + Orthophosphate + L-Glutamine (R00253, EC 6.3.1.2). Catalysed by glutamine synthetase: TH3_09105, TH3_01360, TH3_10800, TH3_11640, TH3_07335.
2) L-Glutamine => Carbamoyl phosphate. 2 ATP + L-Glutamine + HCO3- + H2O <=> 2 ADP + Orthophosphate + L-Glutamate + Carbamoyl phosphate (R00575, EC 6.3.5.5). Catalysed by carbamoyl-phosphate synthase large subunit: TH3_16340; carbamoyl-phosphate synthase small subunit: TH3_16335.
3) Carbamoyl phosphate => L-Citrulline. Reaction R01398 (TH3_00210), as in step 1 of module M00844.
4) L-Citrulline => N-(L-Arginino)succinate. Reaction R01954 (TH3_00160), as in step 2 of module M00844.
5) N-(L-Arginino)succinate => L-Arginine. Reaction R01086 (TH3_17690), as in step 3 of module M00844.
6) L-Arginine => CO2 + Ammonia. Reaction R13308. No gene is listed for this step.

## Further reactions
- N-Acetyl-L-citrulline => L-Citrulline. N-Acetyl-L-citrulline + H2O <=> Acetate + L-Citrulline (R09107, EC 3.5.1.16). Catalysed by acetylornithine deacetylase: TH3_00125, TH3_05115, TH3_10915.
- L-Glutamate <=> Ammonia. L-Glutamate + NAD+ + H2O <=> 2-Oxoglutarate + Ammonia + NADH + H+ (R00243, EC 1.4.1.2). Catalysed by glutamate dehydrogenase: TH3_18905.
- L-Glutamine => Ammonia. L-Glutamine + H2O <=> L-Glutamate + Ammonia (R00256, EC 3.5.1.2, 6.3.5.5). Catalysed by glutaminase: TH3_07775; carbamoyl-phosphate synthase large subunit: TH3_16340; carbamoyl-phosphate synthase small subunit: TH3_16335; phosphoribosylformylglycinamidine synthase subunit PurQ / glutaminase: TH3_15075.
- Urea => Ammonia + HCO3-. Urea + 2 H2O <=> HCO3- + 2 Ammonia (R13420, EC 3.5.1.5). Catalysed by urease subunit alpha: ureC (TH3_18255); urease subunit beta: ureB (TH3_18260); urease subunit gamma: ureA (TH3_18265).
- 2-Oxoglutarate => L-Glutamate. L-Aspartate + 2-Oxoglutarate <=> Oxaloacetate + L-Glutamate (R00355, EC 2.6.1.1). Catalysed by aspartate aminotransferase: TH3_16445.

## Modules complete in this genome
- Ornithine biosynthesis, glutamate => ornithine (M00028)
- Arginine biosynthesis, ornithine => arginine (M00844)
